Adenosylcobalamin biosynthesis in Zunongwangia mangrovi

Class: Cofactor biosynthesis. Proteins placed by automatic annotation (unreviewed entries).

Sub-pathway: adenosylcobalamin from cob(II)yrinate a,c-diamide
Step 2 of 7: corrinoid adenosyltransferase (EC 2.5.1.17). Genes: SAMN04487907_10848 (A0A1I1LL85)
  2 cob(II)alamin + reduced [electron-transfer flavoprotein] + 2 ATP = 2 adenosylcob(III)alamin + 2 triphosphate + oxidized [electron-transfer flavoprotein] + 3 H(+) [RHEA:28671]
  2 cob(II)yrinate a,c diamide + reduced [electron-transfer flavoprotein] + 2 ATP = 2 adenosylcob(III)yrinate a,c-diamide + 2 triphosphate + oxidized [electron-transfer flavoprotein] + 3 H(+) [RHEA:11528]
